# Pantothenate and CoA biosynthesis - Halococcus dombrowskii
KEGG pathway hdo00770
Organism: Halococcus dombrowskii (Prokaryotes > Archaea > Methanobacteriota > Halococcus)
The steps and any description are KEGG's general ones. This genome's genes are matched to them by orthology.
Class: Metabolism > Metabolism of cofactors and vitamins

## Coenzyme A biosynthesis, archaea, 2-oxoisovalerate => 4-phosphopantoate => CoA (module M00914, complete in this genome)
1) 3-Methyl-2-oxobutanoic acid => 2-Dehydropantoate. 5,10-Methylenetetrahydrofolate + 3-Methyl-2-oxobutanoic acid + H2O <=> Tetrahydrofolate + 2-Dehydropantoate (R01226, EC 2.1.2.11). Catalysed by 3-methyl-2-oxobutanoate hydroxymethyltransferase: panB (MUK72_05930).
2) 2-Dehydropantoate <=> (R)-Pantoate. (R)-Pantoate + NADP+ <=> 2-Dehydropantoate + NADPH + H+ (R02472, EC 1.1.1.169). Catalysed by 2-dehydropantoate 2-reductase: MUK72_01820.
3) (R)-Pantoate => (R)-4-Phosphopantoate. ATP + (R)-Pantoate <=> ADP + (R)-4-Phosphopantoate (R09378, EC 2.7.1.169). Catalysed by pantoate kinase: MUK72_05220, MUK72_09455.
4) (R)-4-Phosphopantoate => D-4'-Phosphopantothenate. ATP + (R)-4-Phosphopantoate + beta-Alanine <=> AMP + Diphosphate + D-4'-Phosphopantothenate (R09379, EC 6.3.2.36). Catalysed by 4-phosphopantoate---beta-alanine ligase: MUK72_05225.
5) D-4'-Phosphopantothenate => (R)-4'-Phosphopantothenoyl-L-cysteine. CTP + D-4'-Phosphopantothenate + L-Cysteine <=> CMP + Diphosphate + (R)-4'-Phosphopantothenoyl-L-cysteine (R04231, EC 6.3.2.5). Catalysed by phosphopantothenoylcysteine decarboxylase / phosphopantothenate---cysteine ligase: coaBC (MUK72_08130).
6) (R)-4'-Phosphopantothenoyl-L-cysteine => Pantetheine 4'-phosphate. (R)-4'-Phosphopantothenoyl-L-cysteine <=> Pantetheine 4'-phosphate + CO2 (R03269, EC 4.1.1.36). Catalysed by phosphopantothenoylcysteine decarboxylase / phosphopantothenate---cysteine ligase: coaBC.
7) Pantetheine 4'-phosphate <=> Dephospho-CoA. ATP + Pantetheine 4'-phosphate <=> Diphosphate + Dephospho-CoA (R03035, EC 2.7.7.3). Catalysed by pantetheine-phosphate adenylyltransferase: MUK72_12205.
8) Dephospho-CoA => CoA. GTP + Dephospho-CoA <=> GDP + CoA (R12608, EC 2.7.1.237). Catalysed by GTP-dependent dephospho-CoA kinase: MUK72_04610.

## Pantothenate biosynthesis, valine/L-aspartate => pantothenate (module M00119, partly present)
1) L-Valine <=> 3-Methyl-2-oxobutanoic acid. L-Valine + 2-Oxoglutarate <=> 3-Methyl-2-oxobutanoic acid + L-Glutamate (R01214, EC 2.6.1.42). Catalysed by branched-chain amino acid aminotransferase: MUK72_00750, MUK72_07050.
2) 3-Methyl-2-oxobutanoic acid => 2-Dehydropantoate. Reaction R01226 (panB), as in step 1 of module M00914.
3) 2-Dehydropantoate <=> (R)-Pantoate. Reaction R02472 (MUK72_01820), as in step 2 of module M00914.
4) New starting compound: L-Aspartate => beta-Alanine. L-Aspartate <=> beta-Alanine + CO2 (R00489, EC 4.1.1.11). Catalysed by aspartate 1-decarboxylase: MUK72_17160; tyrosine decarboxylase / aspartate 1-decarboxylase: mfnA (MUK72_05145).
5) (R)-Pantoate + beta-Alanine => Pantothenate. Reaction R02473. No gene is listed for this step.

## Further reactions
* 3-Aminopropanal => beta-Alanine. 3-Aminopropanal + NAD+ + H2O <=> beta-Alanine + NADH + H+ (R00904, EC 1.2.1.3). Catalysed by aldehyde dehydrogenase (NAD+): MUK72_08750, MUK72_10350, MUK72_11595.
* Pyruvate => (S)-2-Acetolactate. (S)-2-Acetolactate + CO2 <=> 2 Pyruvate (R00226, EC 2.2.1.6). Catalysed by acetolactate synthase I/II/III large subunit: MUK72_00895, MUK72_05040, MUK72_06545, ilvB (MUK72_11070); acetolactate synthase I/III small subunit: ilvN (MUK72_11075).
* (S)-2-Acetolactate => (R)-2,3-Dihydroxy-3-methylbutanoate. (R)-2,3-Dihydroxy-3-methylbutanoate + NADP+ <=> (S)-2-Acetolactate + NADPH + H+ (R04439, EC 1.1.1.86). Catalysed by ketol-acid reductoisomerase: ilvC (MUK72_11080).
* (R)-2,3-Dihydroxy-3-methylbutanoate => 3-Methyl-2-oxobutanoic acid. (R)-2,3-Dihydroxy-3-methylbutanoate <=> 3-Methyl-2-oxobutanoic acid + H2O (R04441, EC 4.2.1.9). Catalysed by dihydroxy-acid dehydratase: ilvD (MUK72_08335).
* 5,6-Dihydrouracil => 3-Ureidopropionate. 5,6-Dihydrouracil + H2O <=> 3-Ureidopropionate (R02269, EC 3.5.2.2). Catalysed by dihydropyrimidinase: MUK72_06490, MUK72_06575.
* 3-Ureidopropionate => beta-Alanine. 3-Ureidopropionate + H2O <=> beta-Alanine + CO2 + Ammonia (R00905, EC 3.5.1.6). Catalysed by beta-ureidopropionase / N-carbamoyl-L-amino-acid hydrolase: MUK72_06480, MUK72_16570.

## Modules complete in this genome
* Valine/isoleucine biosynthesis, pyruvate => valine / 2-oxobutanoate => isoleucine (M00019)
* Coenzyme A biosynthesis, archaea, 2-oxoisovalerate => 4-phosphopantoate => CoA (M00914)
